Pentose phosphate pathway in Winogradskyella jejuensis

Class: Carbohydrate degradation. Proteins placed by automatic annotation (unreviewed entries).

Sub-pathway: D-glyceraldehyde 3-phosphate and beta-D-fructose 6-phosphate from D-ribose 5-phosphate and D-xylulose 5-phosphate (non-oxidative stage)
Step 2 of 3: transaldolase (EC 2.2.1.2). Genes: tal (SAMN05444148_2054, A0A1M5T3Z2)
  D-sedoheptulose 7-phosphate + D-glyceraldehyde 3-phosphate = D-erythrose 4-phosphate + beta-D-fructose 6-phosphate [RHEA:17053]
